# TNFRSF17
Organism: Homo sapiens

Predicted complexes listed under this subunit:
- TNFRSF17, OTULINL [hu.MAP3]